Tricarboxylic acid cycle in Clostridium pasteurianum BC1

Class: Carbohydrate metabolism. Proteins placed by automatic annotation (unreviewed entries).

Other members. Genes: Clopa_3428 (R4K4Y2)
